GMP biosynthesis in Porphyridium purpureum

Class: Purine metabolism. Proteins placed by automatic annotation (unreviewed entries).

Sub-pathway: GMP from XMP (L-Gln route)
Step 1 of 1: GMP synthase (glutamine-hydrolyzing) (EC 6.3.5.2). Genes: FVE85_6862 (A0A5J4Z9F1)
  XMP + L-glutamine + ATP + H2O = GMP + L-glutamate + AMP + diphosphate + 2 H(+) [RHEA:11680]
